Selenocysteinyl-tRNA(Sec) biosynthesis in Thalassotalea litorea

Class: Aminoacyl-tRNA biosynthesis. Proteins placed by automatic annotation (unreviewed entries).

Sub-pathway: L-seryl-tRNA(Sec) from L-serine and tRNA(Sec)
Step 1 of 1: serine--tRNA ligase (EC 6.1.1.11). Genes: serS (FE810_06080, A0A5R9IQE8)
  tRNA(Ser) + L-serine + ATP = L-seryl-tRNA(Ser) + AMP + diphosphate + H(+) [RHEA:12292]
  tRNA(Sec) + L-serine + ATP = L-seryl-tRNA(Sec) + AMP + diphosphate + H(+) [RHEA:42580]
